L-arginine degradation via ADI pathway in Nocardia otitidiscaviarum

Class: Amino-acid degradation. Proteins placed by automatic annotation (unreviewed entries).

Sub-pathway: carbamoyl phosphate from L-arginine
Step 1 of 2: arginine deiminase (EC 3.5.3.6). Genes: arcA (NCTC1934_00811, A0A378Y825)
  L-arginine + H2O = L-citrulline + NH4(+) [RHEA:19597]
